A KEGG organism pathway
Organism: Mycobacterium florentinum (Prokaryotes > Bacteria > Actinomycetota > Mycobacterium)
Genes are placed on KEGG's reference pathway by orthology. The organism may not use every step.

Genes:
  pnp (MFLOJ_15150): polyribonucleotide nucleotidyltransferase [K00962; EC 2.7.7.8]
  ruvC (MFLOJ_12970): crossover junction endodeoxyribonuclease RuvC [K01159; EC 3.1.21.10]
  MFLOJ_34490: hypothetical protein [K02314; EC 5.6.2.3]
  dnaG (MFLOJ_53820): DNA primase [K02316; EC 2.7.7.101]
  MFLOJ_09660: DNA polymerase I [K02335; EC 2.7.7.7]
  dnaE1 (MFLOJ_10340): DNA polymerase III subunit alpha [K02337; EC 2.7.7.7]
  dnaN (MFLOJ_35350): DNA polymerase III subunit beta [K02338; EC 2.7.7.7]
  MFLOJ_52960: hypothetical protein [K02340; EC 2.7.7.7]
  MFLOJ_39870: DNA polymerase [K02341; EC 2.7.7.7]
  MFLOJ_01300: hypothetical protein [K02342; EC 2.7.7.7]
  dnaQ (MFLOJ_38920): DNA polymerase III subunit epsilon [K02342; EC 2.7.7.7]
  dnaX (MFLOJ_38790): DNA polymerase III subunit gamma/tau [K02343; EC 2.7.7.7]
  ssb (MFLOJ_34520): single-stranded DNA-binding protein [K03111]
  MFLOJ_52020: single-stranded DNA-binding protein [K03111]
  ruvA (MFLOJ_12960): Holliday junction ATP-dependent DNA helicase RuvA [K03550]
  ruvB (MFLOJ_12950): Holliday junction ATP-dependent DNA helicase RuvB [K03551; EC 5.6.2.4]
  recA (MFLOJ_14490): protein RecA [K03553]
  recX (MFLOJ_14480): regulatory protein RecX [K03565]
  recO (MFLOJ_53680): DNA repair protein RecO [K03584]
  recF (MFLOJ_35340): DNA replication and repair protein RecF [K03629]
  recN (MFLOJ_08920): DNA repair protein RecN [K03631]
  recG (MFLOJ_17020): ATP-dependent DNA helicase RecG [K03655; EC 5.6.2.4]
  uvrD2 (MFLOJ_21020): ATP-dependent DNA helicase UvrD2 [K03657; EC 5.6.2.4]
  MFLOJ_21080: ATP-dependent DNA helicase [K03657; EC 5.6.2.4]
  uvrD1 (MFLOJ_45650): ATP-dependent DNA helicase UvrD1 [K03657; EC 5.6.2.4]
  priA_2 (MFLOJ_11840): putative primosomal protein N' [K04066; EC 5.6.2.4]
  recR (MFLOJ_38870): recombination protein RecR [K06187]

The pathway described above: Homologous recombination - Mycobacterium florentinum
KEGG pathway mfj03440
Class: Genetic Information Processing > Replication and repair
